slitrk6
Organism: Xenopus tropicalis

Receptors in cell-cell communication lists:
ptprs: listed by ConnectomeDB2025; inferred from the human pair; PMID 29934346